Organism: Zea mays
Source: MapMan bin assignment (PLAZA 5.0)

SulP family (10):
- sfp1 (sulfate transporter1)
- LOC100501464 (uncharacterized LOC100501464)
- sfp3 (sulfate transporter3)
- sfp2 (sulfate transporter2)
- LOC100284487 (sulfate transporter)
- sfp4 (sulfate transporter4)
- LOC100383552 (uncharacterized LOC100383552)
- sfp7 (sulfate transporter7)
- sfp6 (sulfate transporter6)
- LOC103643604 (molybdate transporter 1)

Metal cation transporter (8):
- LOC100193537 (nramp aluminum transporter1)
- LOC100280443 (uncharacterized LOC100280443)
- LOC100283910 (uncharacterized LOC100283910)
- LOC100383075 (uncharacterized LOC100383075)
- LOC103626569 (metal transporter NRAT1-like)
- LOC103643755 (metal transporter Nramp6)
- LOC103647319 (metal transporter Nramp1)
- LOC103648033 (metal transporter Nramp4)

Potassium cation transporter (33):
- Zm00001eb052300
- LOC100383367 (uncharacterized LOC100383367)
- LOC100384472 (uncharacterized LOC100384472)
- LOC103643615 (uncharacterized LOC103643615)
- LOC118476453 (potassium transporter 22)
- LOC103654060 (potassium transporter 25)
- LOC103641145 (uncharacterized LOC103641145)
- LOC103641608 (uncharacterized LOC103641608)
- LOC100502520 (potassium high-affinity transporter)
- LOC100279541 (Potassium transporter 2)
- LOC103635197 (uncharacterized LOC103635197)
- LOC103646532 (uncharacterized LOC103646532)
- LOC103643617 (probable potassium transporter 16)
- LOC100279933 (Potassium transporter 1)
- LOC103650791 (probable potassium transporter 2)
- LOC100384841 (uncharacterized LOC100384841)
- LOC100274241 (uncharacterized LOC100274241)
- LOC103633542 (uncharacterized LOC103633542)
- LOC100282550 (potassium transporter 17)
- LOC103645946 (uncharacterized LOC103645946)
- LOC100193955 (uncharacterized LOC100193955)
- LOC103645925 (potassium transporter 26)
- LOC103643616 (uncharacterized LOC103643616)
- LOC100191398 (high-affinity potassium transporter)
- LOC103653279 (probable potassium transporter 4)
- Zm00001eb314520
- LOC103643618 (uncharacterized LOC103643618)
- LOC103629720 (potassium transporter 10)
- LOC100194111 (uncharacterized LOC100194111)
- LOC100281081 (potassium transporter 10)
- LOC100191870 (uncharacterized LOC100191870)
- LOC103642049 (probable potassium transporter 11)
- LOC100273533 (uncharacterized LOC100273533)

NCS-1 family (1):
- LOC100216652 (Purine-uracil permease NCS1)

NCS-2 family (22):
- Zm00001eb077150
- LOC100282103 (uncharacterized LOC100282103)
- Zm00001eb326980
- LOC100280431 (uncharacterized LOC100280431)
- LOC100383449 (uncharacterized LOC100383449)
- LOC100273531 (uncharacterized LOC100273531)
- LOC100272944 (uncharacterized LOC100272944)
- Zm00001eb418780
- Zm00001eb318490
- LOC100273969 (uncharacterized LOC100273969)
- LOC103652969 (nucleobase-ascorbate transporter 2)
- Zm00001eb211490
- Zm00001eb208720
- LOC100279038 (Nucleobase-ascorbate transporter 3)
- LOC100285674 (solute carrier family 23 member 2)
- LOC100279209 (uncharacterized LOC100279209)
- Zm00001eb111040
- LOC100279915 (uncharacterized LOC100279915)
- LOC103647967 (adenine/guanine permease AZG2)
- LOC100279219 (Nucleobase-ascorbate transporter 12)
- LOC100284030 (permease I)
- LOC542332 (permease 1)

AAAP family (65):
LOC100274361, LOC100274246, LOC100284302, LOC103640852, LOC100383728, Zm00001eb039240, LOC100273455, LOC103653395, LOC100274520, LOC100194339, LOC100273225, LOC103651571, LOC100193857, LOC100216745, LOC103629935, LOC103650516, LOC100283931, LOC100384362, LOC100283143, LOC103629003, LOC103640076, LOC100273033, LOC100216823, LOC103627663, LOC100284071,
LOC100501686, LOC103627843, LOC100281553, LOC103650987, LOC100383966, LOC100285834, LOC100283144, LOC100382244, LOC100381796, LOC100285277, LOC103630149, LOC103631855, LOC100383250, LOC100193855, LOC100273979, LOC100383984, LOC103642302, LOC100281437, LOC100216569, LOC103650635, LOC103654018, LOC100272489, LOC100382310, LOC103654551, LOC100191967,
LOC100285200, Zm00001eb138780, LOC103650866, LOC100193702, LOC100217202, LOC100284222, LOC100282656, LOC103651482, LOC100283030, LOC100281395, LOC541998, LOC103641984, LOC100274249, LOC103646078, LOC103629001

Family (22):
LOC100193038, LOC100193963, LOC100194142, LOC100277833, LOC100279939, LOC100285193, LOC100285703, LOC100285888, LOC103629848, LOC103635642, LOC103635681, LOC103636057, LOC103640626, LOC103641904, LOC103643034, LOC103643787, LOC103649599, LOC103650760, LOC103650762, LOC103654366, LOC118476691, Zm00001eb222840

Borate transporter (9):
Zm00001eb092050, LOC103652415, Zm00001eb403490, Zm00001eb161190, Zm00001eb026390, LOC100281408, LOC100381433, LOC103635453, LOC100285382

Proton:urea symporter (1):
LOC103629941

Aromatic amino acid transporter (1):
- LOC100279622 (uncharacterized LOC100279622)

Cation:chloride co-transporter (3):
- LOC103631489 (cation-chloride cotransporter 1)
- LOC103635572 (cation-chloride cotransporter 1)
- LOC103655803 (cation-chloride cotransporter 1)

MapMan bin: Solute transport > carrier-mediated transport > APC superfamily
Identifier: 24.2.3
Parent bin: Solute transport > carrier-mediated transport
Child terms with annotated genes: Solute transport > carrier-mediated transport > APC superfamily > SulP family (10); Solute transport > carrier-mediated transport > APC superfamily > metal cation transporter (NRAMP) (8); Solute transport > carrier-mediated transport > APC superfamily > potassium cation transporter (HAK/KUP/KT) (33); Solute transport > carrier-mediated transport > APC superfamily > NCS-1 family (1); Solute transport > carrier-mediated transport > APC superfamily > NCS-2 family (22); Solute transport > carrier-mediated transport > APC superfamily > AAAP family (65); Solute transport > carrier-mediated transport > APC superfamily > APC family (22); Solute transport > carrier-mediated transport > APC superfamily > borate transporter (BOR) (9); Solute transport > carrier-mediated transport > APC superfamily > proton:urea symporter (DUR) (1); Solute transport > carrier-mediated transport > APC superfamily > aromatic amino acid transporter (HAAAP) (1); Solute transport > carrier-mediated transport > APC superfamily > cation:chloride co-transporter (CCC) (3)
